2-deoxy-D-ribose 1-phosphate degradation in Anabas testudineus

Class: Carbohydrate degradation. Proteins placed by automatic annotation (unreviewed entries).

Sub-pathway: D-glyceraldehyde 3-phosphate and acetaldehyde from 2-deoxy-alpha-D-ribose 1-phosphate
Step 2 of 2: deoxyribose-phosphate aldolase (EC 4.1.2.4). Genes: DERA (A0A3Q1JKZ9)
  2-deoxy-D-ribose 5-phosphate = D-glyceraldehyde 3-phosphate + acetaldehyde [RHEA:12821]
